Organism: Devosia elaeis. Proteins placed by automatic annotation (unreviewed entries).

Other members. Genes: acpP (A3840_00620, A0A178I720)

Pathway: KDO(2)-lipid A biosynthesis (glycolipid biosynthesis) in Devosia elaeis.
